Tyrosine metabolism in Enterococcus gallinarum ERR2221329
Subsystem of AGORA2 Enterococcus gallinarum ERR2221329, a genome-scale metabolic model of Enterococcus gallinarum ERR2221329, version 2.01. It holds 3 reactions and 6 genes.

1. prephenate dehydrogenase (PPND), EC 1.3.1.12
   NAD+ + Prephenate -> 3-(4-hydroxyphenyl)pyruvate + CO2 + NADH  (cytosol)
   Genes: ERR2221329.contigs.RAST.CDS.1120
   MetaNetX MNXR4402

2. Tyrosine Transaminase (TYRTA), EC 2.6.1.1, 2.6.1.5, 2.6.1.57, 2.6.1.9
   2-Oxoglutarate + L-tyrosine <-> 3-(4-hydroxyphenyl)pyruvate + L-glutamate  (cytosol)
   Genes: ERR2221329.contigs.RAST.CDS.1728 or ERR2221329.contigs.RAST.CDS.749 or ERR2221329.contigs.RAST.CDS.143 or ERR2221329.contigs.RAST.CDS.2861 or ERR2221329.contigs.RAST.CDS.1811
   KEGG R00734; MetaNetX MNXR105000

3. PrephenateNADP+ oxidoreductase(decarboxylating) (PPND2), EC 1.3.1.13
   NADP+ + Prephenate -> 3-(4-hydroxyphenyl)pyruvate + CO2 + NADPH  (cytosol)
   Genes: ERR2221329.contigs.RAST.CDS.1120
   MetaNetX MNXR4403